# RNA processing > pre-mRNA splicing > spliceosome-associated non-snRNP MOS4-associated complex (MAC) > associated components > component CRN/MAC10

Organism: Petunia axillaris
Source: MapMan bin assignment (PLAZA 5.0)

Genes assigned to this bin (4):
Peaxi162Scf00117g01315, Peaxi162Scf00074g01217, Peaxi162Scf00767g00011, Peaxi162Scf01012g00015

Identifier: 16.2.5.2.6
Parent bin: RNA processing > pre-mRNA splicing > spliceosome-associated non-snRNP MOS4-associated complex (MAC) > associated components
